FAD biosynthesis in Baryphthengus martii

Class: Cofactor biosynthesis. Proteins placed by automatic annotation (unreviewed entries).

Sub-pathway: FAD from FMN
Step 1 of 1: FAD synthase (EC 2.7.7.2). Genes: Flad1 (BARMAR_R09118, A0A7K9E7S2)
  FMN + ATP + H(+) = FAD + diphosphate [RHEA:17237]
